Organism: Zostera marina
Source: MapMan bin assignment (PLAZA 5.0)

Genes assigned to this bin (1):
- Zosma03g25200

MapMan bin: Lipid metabolism > lipid degradation > fatty acid degradation > auxiliary degradation activities > dodecenoyl-CoA isomerase
Identifier: 5.7.3.5.1
Parent bin: Lipid metabolism > lipid degradation > fatty acid degradation > auxiliary degradation activities
